Pathway: Lysine biosynthesis - Methanococcoides burtonii
KEGG pathway mbu00300
Organism: Methanococcoides burtonii (Prokaryotes > Archaea > Methanobacteriota > Methanococcoides)
The steps and any description are KEGG's general ones. This genome's genes are matched to them by orthology.
Class: Metabolism > Amino acid metabolism

[Lysine biosynthesis, DAP aminotransferase pathway, aspartate => lysine (module M00527, partly present)]
Step 1: L-Aspartate => 4-Phospho-L-aspartate. ATP + L-Aspartate <=> ADP + 4-Phospho-L-aspartate (R00480, EC 2.7.2.4). Catalysed by aspartate kinase: Mbur_1980.
Step 2: 4-Phospho-L-aspartate => L-Aspartate 4-semialdehyde. L-Aspartate 4-semialdehyde + Orthophosphate + NADP+ <=> 4-Phospho-L-aspartate + NADPH + H+ (R02291, EC 1.2.1.11). Catalysed by aspartate-semialdehyde dehydrogenase: Mbur_0379.
Step 3: L-Aspartate 4-semialdehyde => (2S,4S)-4-Hydroxy-2,3,4,5-tetrahydrodipicolinate. L-Aspartate 4-semialdehyde + Pyruvate <=> (2S,4S)-4-Hydroxy-2,3,4,5-tetrahydrodipicolinate + H2O (R10147, EC 4.3.3.7). Catalysed by 4-hydroxy-tetrahydrodipicolinate synthase: Mbur_0147.
Step 4: (2S,4S)-4-Hydroxy-2,3,4,5-tetrahydrodipicolinate => 2,3,4,5-Tetrahydrodipicolinate. 2,3,4,5-Tetrahydrodipicolinate + NAD+ + H2O <=> (2S,4S)-4-Hydroxy-2,3,4,5-tetrahydrodipicolinate + NADH + H+ (R04198, EC 1.17.1.8). Catalysed by 4-hydroxy-tetrahydrodipicolinate reductase: Mbur_0148. Alternatively: 2,3,4,5-Tetrahydrodipicolinate + NADP+ + H2O <=> (2S,4S)-4-Hydroxy-2,3,4,5-tetrahydrodipicolinate + NADPH + H+ (R04199, EC 1.17.1.8). Catalysed by 4-hydroxy-tetrahydrodipicolinate reductase: Mbur_0148.
Step 5: 2,3,4,5-Tetrahydrodipicolinate <=> LL-2,6-Diaminoheptanedioate. LL-2,6-Diaminoheptanedioate + 2-Oxoglutarate <=> 2,3,4,5-Tetrahydrodipicolinate + L-Glutamate + H2O (R07613, EC 2.6.1.83). Catalysed by LL-diaminopimelate aminotransferase: Mbur_1013.
Step 6: LL-2,6-Diaminoheptanedioate <=> meso-2,6-Diaminoheptanedioate. Reaction R02735. No gene is listed for this step.
Step 7: meso-2,6-Diaminoheptanedioate => L-Lysine. meso-2,6-Diaminoheptanedioate <=> L-Lysine + CO2 (R00451, EC 4.1.1.20). Catalysed by diaminopimelate decarboxylase: Mbur_0628.

[Further reactions]
  2-Oxoglutarate + Acetyl-CoA => (R)-2-Hydroxybutane-1,2,4-tricarboxylate. Acetyl-CoA + H2O + 2-Oxoglutarate <=> (R)-2-Hydroxybutane-1,2,4-tricarboxylate + CoA (R00271, EC 2.3.3.14). Catalysed by methanogen homocitrate synthase: cimA (Mbur_0854).
  (R)-2-Hydroxybutane-1,2,4-tricarboxylate <=> (Z)-But-1-ene-1,2,4-tricarboxylate. (R)-2-Hydroxybutane-1,2,4-tricarboxylate <=> (Z)-But-1-ene-1,2,4-tricarboxylate + H2O (R03444, EC 4.2.1.114). Catalysed by methanogen homoaconitase large subunit: hacA (Mbur_2263); methanogen homoaconitase small subunit: Mbur_1578.
  (Z)-But-1-ene-1,2,4-tricarboxylate <=> Homoisocitrate. Homoisocitrate <=> (Z)-But-1-ene-1,2,4-tricarboxylate + H2O (R04371, EC 4.2.1.114). Catalysed by methanogen homoaconitase large subunit: hacA; methanogen homoaconitase small subunit: Mbur_1578.
  N-Succinyl-2-L-amino-6-oxoheptanedioate <=> N-Succinyl-LL-2,6-diaminoheptanedioate. N-Succinyl-LL-2,6-diaminoheptanedioate + 2-Oxoglutarate <=> N-Succinyl-2-L-amino-6-oxoheptanedioate + L-Glutamate (R04475, EC 2.6.1.17). Catalysed by acetylornithine/N-succinyldiaminopimelate aminotransferase: Mbur_2204.
  L-Lysine <=> (2R,3R)-3-Methylornithine (R10010, EC 5.4.99.58). Catalysed by methylornithine synthase: pylB (Mbur_2085).
  (2R,3R)-3-Methylornithine + L-Lysine => (2R,3R)-3-Methylornithinyl-N6-lysine. L-Lysine + (2R,3R)-3-Methylornithine + ATP <=> (2R,3R)-3-Methylornithinyl-N6-lysine + Products of ATP breakdown (R10011, EC 6.3.2.59). Catalysed by 3-methylornithine--L-lysine ligase: pylC (Mbur_2084).
  (2R,3R)-3-Methylornithinyl-N6-lysine => (2R,3R)-3-Methylglutamyl-5-semialdehyde-N6-lysine. (2R,3R)-3-Methylornithinyl-N6-lysine + NAD+ + H2O <=> (2R,3R)-3-Methylglutamyl-5-semialdehyde-N6-lysine + Ammonia + NADH + H+ (R10012, EC 1.4.1.-). Catalysed by 3-methylornithyl-N6-L-lysine dehydrogenase: pylD (Mbur_2083).
  L-Homoserine <=> L-Aspartate 4-semialdehyde. L-Homoserine + NAD+ <=> L-Aspartate 4-semialdehyde + NADH + H+ (R01773, EC 1.1.1.3). Catalysed by homoserine dehydrogenase: Mbur_1087.
  L-Homoserine <=> L-Aspartate 4-semialdehyde. L-Homoserine + NADP+ <=> L-Aspartate 4-semialdehyde + NADPH + H+ (R01775, EC 1.1.1.3). Catalysed by homoserine dehydrogenase: Mbur_1087.

[Compounds on the reference map, across all species]
Acetyl-CoA; 2-Oxoglutarate; L-Lysine; L-Aspartate; L-Homoserine; 2-Oxoadipate; L-Aspartate 4-semialdehyde; N6-(L-1,3-Dicarboxypropyl)-L-lysine; LL-2,6-Diaminoheptanedioate; meso-2,6-Diaminoheptanedioate; L-2-Aminoadipate; (R)-2-Hydroxybutane-1,2,4-tricarboxylate; 4-Phospho-L-aspartate; L-2-Amino-6-oxoheptanedioate; 2,3,4,5-Tetrahydrodipicolinate; (Z)-But-1-ene-1,2,4-tricarboxylate; L-2-Aminoadipate 6-semialdehyde; N6-Acetyl-LL-2,6-diaminoheptanedioate; N-Succinyl-LL-2,6-diaminoheptanedioate; N-Succinyl-2-L-amino-6-oxoheptanedioate; UDP-N-acetylmuramoyl-L-alanyl-gamma-D-glutamyl-meso-2,6-diaminopimelate; UDP-N-acetylmuramoyl-L-alanyl-D-glutamyl-6-carboxy-L-lysyl-D-alanyl-D-alanine; alpha-Aminoadipoyl-S-acyl enzyme; N-Acetyl-L-2-amino-6-oxopimelate; L-2-Aminoadipate adenylate; Homoisocitrate; L-Pyrrolysine; LysW-gamma-L-alpha-aminoadipate; LysW-gamma-L-alpha-aminoadipyl 6-phosphate; LysW-gamma-L-alpha-aminoadipate 6-semialdehyde; LysW-gamma-L-lysine; (2S,4S)-4-Hydroxy-2,3,4,5-tetrahydrodipicolinate; (2R,3R)-3-Methylornithine; (2R,3R)-3-Methylornithinyl-N6-lysine; (2R,3R)-3-Methylglutamyl-5-semialdehyde-N6-lysine

[Related pathways]
  Glycolysis / Gluconeogenesis; Citrate cycle (TCA cycle); Alanine, aspartate and glutamate metabolism; Glycine, serine and threonine metabolism; Lysine degradation; Pyruvate metabolism
